Dimethylallyl diphosphate biosynthesis in Agrococcus jenensis

Class: Isoprenoid biosynthesis. Proteins placed by automatic annotation (unreviewed entries).

Sub-pathway: dimethylallyl diphosphate from (2E)-4-hydroxy-3-methylbutenyl diphosphate
Step 1 of 1: 4-hydroxy-3-methylbut-2-enyl diphosphate reductase (EC 1.17.7.4). Genes: ispH (EDD26_1712, A0A3N2ATJ1)
  isopentenyl diphosphate + 2 oxidized [2Fe-2S]-[ferredoxin] + H2O = (2E)-4-hydroxy-3-methylbut-2-enyl diphosphate + 2 reduced [2Fe-2S]-[ferredoxin] + 2 H(+) [RHEA:24488]
  dimethylallyl diphosphate + 2 oxidized [2Fe-2S]-[ferredoxin] + H2O = (2E)-4-hydroxy-3-methylbut-2-enyl diphosphate + 2 reduced [2Fe-2S]-[ferredoxin] + 2 H(+) [RHEA:24825]

Sub-pathway: dimethylallyl diphosphate from isopentenyl diphosphate
Step 1 of 1: isopentenyl-diphosphate Delta-isomerase (EC 5.3.3.2). Genes: idi (EDD26_0862, A0A3N2AR88)
  isopentenyl diphosphate = dimethylallyl diphosphate [RHEA:23284]
